Organism: Acinetobacter nectaris CIP 110549. Proteins placed by automatic annotation (unreviewed entries).

Sub-pathway: heme O from protoheme
Step 1 of 1: heme o synthase (EC 2.5.1.141). Genes: cyoE (P256_00159, V2TZ69)
  heme b + (2E,6E)-farnesyl diphosphate + H2O = Fe(II)-heme o + diphosphate [RHEA:28070]

Pathway: heme O biosynthesis (porphyrin-containing compound metabolism) in Acinetobacter nectaris CIP 110549.
